One subsystem of 627089.4 (emmamglass/ProbioticsAndWomensHealth), a genome-scale metabolic model of Mycobacterium simulans: 48 reactions and 70 genes.
The model file names no subsystems; reactions are grouped by the subsystem or pathway that their identifiers have in BiGG, VMH, KEGG or MetaCyc, so a group may be only a fragment of its pathway.
The model names genes by KEGG entries, such as gba:J421_2815. These are probably homologs, not this organism's own genes.

- Hydracrylic acid + NADP ⇌ 3-Oxopropanoate + NADPH + H+ in the cytosol. 3-Hydroxypropionate:Nadp+ Oxidoreductase (EC 1.1.1.-, 1.1.1.298), encoded by gba:J421_2815 or ksd:KS2013_198 or ava:Ava_2888 or cpra:CPter91_4156 or geb:GM18_1968 or afd:Alfi_1752 or alm:AO498_05225.
- (2Z)-3-aminoprop-2-enoate + H2O + H+ ⇌ NH3 + 3-Oxopropanoate in the cytosol. R09983 (EC 3.5.1.-), encoded by mmes:MMSR116_30950.
- 3-Ureidopropanoate + H2O + 2 H+ → CO2 + NH3 + beta-Alanine in the cytosol. Beta-ureidopropionase (EC 3.5.1.6), encoded by phei:NCTC12003_00029 or ssur:ATE40_016260 or prj:NCTC6933_00023.
- 3-Ureidoisobutyrate + H2O + 2 H+ → L-3-Amino-isobutyrate + CO2 + NH3 in the cytosol. 3-Ureidoisobutyrate amidohydrolase (EC 3.5.1.6), encoded by phei:NCTC12003_00029 or ssur:ATE40_016260 or prj:NCTC6933_00023.
- UppppU + H2O → UMP + UTP + H+ in the cytosol. P1,P4-Bis(5'-Uridyl)-Tetraphosphate Uridylohydrolase (EC 3.6.1.17), encoded by tth:TT_C1859.
- H2O + CTP + H+ ⇌ UTP + NH3 in the cytosol. CTP aminohydrolase (EC 3.5.4.13), encoded by mtu:Rv0321.
- H2O + ATP + L-Glutamine + UTP → ADP + Phosphate + L-Glutamate + CTP + 2 H+ in the cytosol. CTP synthase (EC 6.3.4.2), encoded by mtu:Rv1699.
- ATP + CDP ⇌ ADP + CTP in the cytosol. ATP:CDP phosphotransferase (EC 2.7.4.6), encoded by mkn:MKAN_05350.
- ATP + NH3 + UTP → ADP + Phosphate + CTP + 2 H+ in the cytosol. Utp:Ammonia Ligase (Adp-Forming) (EC 6.3.4.2), encoded by mtu:Rv1699.
- ATP + UDP ⇌ ADP + UTP in the cytosol. ATP:UDP phosphotransferase (EC 2.7.4.6), encoded by mkn:MKAN_05350.
- H2O + UMP → Phosphate + Uridine in the cytosol. Rxnqt-4150 (EC 3.1.3.5), encoded by bana:BARAN1_0251 or rlb:RLEG3_29080.
- Cytidine + H2O + H+ ⇌ Uridine + NH3 in the cytosol. Cytidine Deaminase (EC 3.5.4.5), encoded by dau:Daud_2046 or mmal:CKJ54_19885.
- Phosphate + Uridine ⇌ Uracil + Ribose 1-phosphate in the cytosol. Uridine:Phosphate Alpha-D-Ribosyltransferase (EC 2.4.2.2, 2.4.2.3), encoded by ssx:SACTE_2964 or fgg:FSB75_03845.
- Uracil + O2 + FMNH2 → (2Z)-3-(carbamoylamino)prop-2-eneperoxoic acid + FMN in the cytosol. Uracil,Fmnh2:Oxygen Oxidoreductase (Uracil Hydroxylating, Ring-Opening) (EC 1.14.99.46), encoded by pdx:Psed_6730 or gxy:GLX_02380 or avi:Avi_7126 or hea:HL652_16070 or psea:WY02_01035 or aei:AOY20_13225.
- H2O + (2Z)-3-(carbamoylamino)prop-2-eneperoxoic acid ⇌ (2Z)-3-aminoprop-2-eneperoxoic acid + H+ + Carbamate in the cytosol. (Z)-3-ureidoacrylate-peracid amidohydrolase (EC 3.5.1.-, 3.5.1.110), encoded by sen:SACE_1113 or cai:Caci_8742.
- Phosphate + Deoxyuridine ⇌ deoxyribose-1-phosphate + Uracil in the cytosol. deoxyuridine:orthophosphate 2-deoxy-D-ribosyltransferase (EC 2.4.2.1, 2.4.2.23, 2.4.2.3), encoded by ssx:SACTE_2964 or mshg:MSG_01114 or mtu:Rv3307 or fgg:FSB75_03845.
- Uracil + PRPP → PPi + H+ + UMP in the cytosol. UMP diphosphorylase (EC 2.4.2.9), encoded by mit:OCO_32420.
- ATP + H+ + UMP ⇌ ADP + UDP in the cytosol. Ump Kinase (EC 2.7.4.14, 2.7.4.22, 2.7.4.4), encoded by mtu:Rv1712 or mmi:MMAR_1826.
- Phosphate + Thymidine ⇌ deoxyribose-1-phosphate + Thymine in the cytosol. Thymidine:Phosphate Deoxy-Alpha-D-Ribosyltransferase (EC 2.4.2.2, 2.4.2.4), encoded by mshg:MSG_01114.
- 5-Methylcytosine + H2O + H+ ⇌ Thymine + NH3 in the cytosol. 5-Methylcytosine aminohydrolase (EC 3.5.4.1), encoded by mhu:Mhun_2973.
- dCMP + H2O → Phosphate + Deoxycytidine in the cytosol. 5'-Nucleotidase (Dcmp) (EC 3.1.3.-, 3.1.3.5), encoded by bana:BARAN1_0251 or rlb:RLEG3_29080.
- Deoxycytidine + H2O + H+ ⇌ Deoxyuridine + NH3 in the cytosol. Deoxycytidine aminohydrolase (EC 3.5.4.14, 3.5.4.5), encoded by dau:Daud_2046 or mmal:CKJ54_19885.
- H2O + CMP → Phosphate + Cytidine in the cytosol. Cytidine-5'-Monophosphate Phosphohydrolase (EC 3.1.3.5, 3.1.3.91), encoded by bana:BARAN1_0251 or rlb:RLEG3_29080.
- H2O + 2 ATP + L-Glutamine + H2CO3 → 2 ADP + Phosphate + L-Glutamate + 2 H+ + Carbamoylphosphate in the cytosol. CARBPSYN-RXN (EC 6.3.5.5), encoded by mkn:MKAN_26610 or haxi:HAALTHF_04080n or fsy:FsymDg_3316 or mkn:MKAN_26615 or mte:CCDC5079_1283.
- L-Aspartate + Carbamoylphosphate → N-Carbamoyl-L-aspartate + Phosphate + H+ in the cytosol. ASPCARBTRANS-RXN (EC 2.1.3.2), encoded by mid:MIP_04860.
- H+ + N-Carbamoyl-L-aspartate ⇌ H2O + S-Dihydroorotate in the cytosol. Dihydroorotase (EC 3.5.2.3), encoded by hezz:EO776_11155 or mchi:AN480_16990.
- S-Dihydroorotate + Chinone ⇌ Orotate + Quinol in the cytosol. (S)-dihydroorotate:quinone oxidoreductase (EC 1.3.5.2), encoded by mhad:B586_10495.
- PPi + H+ + Orotidylic acid ⇌ PRPP + Orotate in the cytosol. OPRT (EC 2.4.2.10), encoded by mav:MAV_4790.
- Cytosine + H2O + H+ → NH3 + Uracil in the cytosol. Cytosine aminohydrolase (EC 3.5.4.1), encoded by mhu:Mhun_2973.
- Orotidylic acid + H+ → CO2 + UMP in the cytosol. ODCase (EC 4.1.1.23), encoded by mkn:MKAN_26620.
- (2Z)-3-(carbamoylamino)prop-2-enoate + H2O → (2Z)-3-aminoprop-2-enoate + H+ + Carbamate in the cytosol. Ureidoacrylate Amidohydrolase (EC 3.5.1.110), encoded by sen:SACE_1113 or cai:Caci_8742.
- ATP + CMP + H+ ⇌ ADP + CDP in the cytosol. Cytidylate Kinase (EC 2.7.4.14, 2.7.4.25), encoded by mtu:Rv1712.
- CDP + trdrd ⇌ dCDP + H2O + trdox in the cytosol. 2'-Deoxycytidine diphosphate:oxidized-thioredoxin 2'-oxidoreductase (EC 1.17.4.1), encoded by mkn:MKAN_16710 or tne:Tneu_1608 or pml:ATP_00187 or mxe:MYXE_34590 or mid:MIP_06953 or mcx:BN42_41055.
- ATP + H+ + dCMP ⇌ ADP + dCDP in the cytosol. Cytidylate Kinase (EC 2.7.4.14, 2.7.4.25), encoded by mtu:Rv1712.
- ATP + dCDP ⇌ ADP + dCTP in the cytosol. Dcdp Phosphotransferase (EC 2.7.4.6), encoded by mkn:MKAN_05350.
- dCTP + H2O + H+ ⇌ dUTP + NH3 in the cytosol. Dctp Deaminase (EC 3.5.4.13), encoded by mtu:Rv0321.
- H2O + dUTP → PPi + 2 H+ + dUMP in the cytosol. Dutp Pyrophosphatase (EC 3.6.1.19, 3.6.1.23), encoded by mtu:Rv2697c or mfj:MFLOJ_50390 or mmae:MMARE11_42790 or cst:CLOST_0588.
- dUMP + ATP + H+ ⇌ ADP + dUDP in the cytosol. ATP:dUMP phosphotransferase (EC 2.7.4.4, 2.7.4.9), encoded by myo:OEM_40950 or ace:Acel_1971.
- UDP + trdrd ⇌ dUDP + trdox + H2O in the cytosol. 2'-Deoxyuridine 5'-diphosphate:oxidized-thioredoxin (EC 1.17.4.1), encoded by mkn:MKAN_16710 or tne:Tneu_1608 or pml:ATP_00187 or mxe:MYXE_34590 or mid:MIP_06953 or mcx:BN42_41055.
- ATP + dUDP ⇌ ADP + dUTP in the cytosol. Dudp Phosphotransferase (EC 2.7.4.6), encoded by mkn:MKAN_05350.
- NADPH + H+ + trdox ⇌ NADP + trdrd in the cytosol. Thioredoxin Reductase (Nadph) (EC 1.6.4.5, 1.8.1.9), encoded by scb:SCAB_84661 or sls:SLINC_3662 or nja:NSJP_3239 or cyj:Cyan7822_1813 or mcz:BN45_110291 or mxe:MYXE_28560 or nad:NCTC11293_04798 or mop:Mesop_0772 or mmi:MMAR_2276 or myn:MyAD_13165.
- 5-10-Methylenetetrahydrofolate + dUMP → Dihydrofolate + dTMP in the cytosol. 5,10-Methylenetetrahydrofolate:dUMP C-methyltransferase (EC 2.1.1.45), encoded by mchi:AN480_18425.
- dTMP + ATP + H+ ⇌ dTDP + ADP in the cytosol. Thymidylate Kinase (EC 2.7.4.12, 2.7.4.13, 2.7.4.9), encoded by myo:OEM_40950 or ace:Acel_1971.
- ATP + dTDP ⇌ ADP + TTP in the cytosol. Dtdp Phosphotransferase (EC 2.7.4.6), encoded by mkn:MKAN_05350.
- H2O + dTMP → Thymidine + Phosphate in the cytosol. 5'-nucleotidase (dTMP) (EC 3.1.3.35, 3.1.3.5), encoded by bana:BARAN1_0251 or rlb:RLEG3_29080.
- 5-10-Methylenetetrahydrofolate + dUMP + FADH2 ⇌ FAD + Tetrahydrofolate + dTMP in the cytosol. 5,10-Methylenetetrahydrofolate,Nadph:Dump C-Methyltransferase (EC 2.1.1.148), encoded by mkn:MKAN_25110.
- H2O + dUMP → Phosphate + Deoxyuridine in the cytosol. 5'-Nucleotidase (Dump) (EC 3.1.3.5), encoded by bana:BARAN1_0251 or rlb:RLEG3_29080.
- 2'-Deoxy-5-hydroxymethylcytidine-5'-diphosphate + ATP ⇌ 2'-Deoxy-5-hydroxymethylcytidine-5'-triphosphate + ADP in the cytosol. Atp:2'-Deoxy-5-Hydroxymethylcytidine-5'-Diphosphate Phosphotransferase (EC 2.7.4.6), encoded by mkn:MKAN_05350.

Genes: mkn:MKAN_16710, tne:Tneu_1608, pml:ATP_00187, mxe:MYXE_34590, mid:MIP_06953, mcx:BN42_41055, scb:SCAB_84661, sls:SLINC_3662, nja:NSJP_3239, cyj:Cyan7822_1813, mcz:BN45_110291, mxe:MYXE_28560, nad:NCTC11293_04798, mop:Mesop_0772, mmi:MMAR_2276, myn:MyAD_13165, gba:J421_2815, ksd:KS2013_198, ava:Ava_2888, cpra:CPter91_4156, geb:GM18_1968, afd:Alfi_1752, alm:AO498_05225, myo:OEM_40950, ace:Acel_1971, pdx:Psed_6730, gxy:GLX_02380, avi:Avi_7126, hea:HL652_16070, psea:WY02_01035, aei:AOY20_13225, mtu:Rv0321, dau:Daud_2046, mmal:CKJ54_19885, mchi:AN480_18425, phei:NCTC12003_00029, ssur:ATE40_016260, prj:NCTC6933_00023, tth:TT_C1859, bana:BARAN1_0251, rlb:RLEG3_29080, mkn:MKAN_26610, haxi:HAALTHF_04080n, fsy:FsymDg_3316, mkn:MKAN_26615, mte:CCDC5079_1283, ssx:SACTE_2964, mshg:MSG_01114, mtu:Rv3307, fgg:FSB75_03845, mmes:MMSR116_30950, mtu:Rv2697c, mfj:MFLOJ_50390, mmae:MMARE11_42790, cst:CLOST_0588, mhad:B586_10495, mhu:Mhun_2973, mkn:MKAN_26620, sen:SACE_1113, cai:Caci_8742, mid:MIP_04860, hezz:EO776_11155, mchi:AN480_16990, mav:MAV_4790, mtu:Rv1699, mtu:Rv1712, mmi:MMAR_1826, mkn:MKAN_25110, mkn:MKAN_05350, mit:OCO_32420

Subsystem: Pyrimidine metabolism